CTP biosynthesis via salvage pathway in Oceanobacillus sojae

Class: Pyrimidine metabolism. Proteins placed by automatic annotation (unreviewed entries).

Sub-pathway: CTP from cytidine
Step 1 of 3: uridine/cytidine kinase (EC 2.7.1.48). Genes: udk_1 (OSO01_02000, A0A511ZDG0)
  cytidine + ATP = CMP + ADP + H(+) [RHEA:24674]
  uridine + ATP = UMP + ADP + H(+) [RHEA:16825]
